# Co-factor and vitamine metabolism > biotin > biotin synthase

Organism: Physcomitrium patens
Source: MapMan bin assignment (MapMan 3, cosmoss V1.6)

Genes assigned to this bin (2):
- Pp1s63_119V6.1
- Pp1s80_97V6.1

Identifier: 18.6.1
Parent bin: Co-factor and vitamine metabolism > biotin
